Pathway: Degradation of flavonoids - Cryobacterium sp. LW097
KEGG pathway cry00946
Organism: Cryobacterium sp. LW097 (Prokaryotes > Bacteria > Actinomycetota > Cryobacterium)
The steps and any description are KEGG's general ones. This genome's genes are matched to them by orthology.
Class: Metabolism > Biosynthesis of other secondary metabolites

Flavonoids are polyphenolic compounds with the C6-C3-C6 skeleton structure. Natural flavonoids, including their O-glycoside and C-glycoside forms, are synthesized as plant secondary metabolites and thus ubiquitously found in foods of plant origin. Because of the potential health benefits of dietary flavonoids, there has been much interest in characterizing the involvement of gut microbiome and identifying key metabolites and their interactions. For example, equol metabolized from soy products is known to have estrogenic activity.

## Reactions
  Daidzin => Daidzein. Daidzin + H2O <=> Daidzein + beta-D-Glucose (R13051, EC 3.2.1.21). Catalysed by beta-glucosidase: B7495_15435; beta-glucosidase: B7495_02035, B7495_11685, B7495_15445, B7495_17515.
  Genistin => Genistein. Genistin + H2O <=> Genistein + beta-D-Glucose (R13052, EC 3.2.1.21). Catalysed by beta-glucosidase: B7495_15435; beta-glucosidase: B7495_02035, B7495_11685, B7495_15445, B7495_17515.
  Isoquercitrin => Quercetin. Isoquercitrin + H2O <=> Quercetin + beta-D-Glucose (R13065, EC 3.2.1.21). Catalysed by beta-glucosidase: B7495_15435; beta-glucosidase: B7495_02035, B7495_11685, B7495_15445, B7495_17515.
  Naringenin 7-O-beta-D-glucoside => Naringenin. Naringenin 7-O-beta-D-glucoside + H2O <=> Naringenin + beta-D-Glucose (R13081, EC 3.2.1.21). Catalysed by beta-glucosidase: B7495_15435; beta-glucosidase: B7495_02035, B7495_11685, B7495_15445, B7495_17515.
